Organism: Micromonas commoda
Source: MapMan bin assignment (PLAZA 5.0)

Genes assigned to this bin (2):
- MCO04G231
- MCO13G035

MapMan bin: Cellular respiration > pyruvate oxidation > mitochondrial pyruvate dehydrogenase complex > component E2
Identifier: 2.2.1.2
Parent bin: Cellular respiration > pyruvate oxidation > mitochondrial pyruvate dehydrogenase complex
